# Sulfur relay system - Leptospirillum ferrooxidans
KEGG pathway lfc04122
Organism: Leptospirillum ferrooxidans (Prokaryotes > Bacteria > Nitrospirota > Leptospirillum)
The steps and any description are KEGG's general ones. This genome's genes are matched to them by orthology.
Class: Genetic Information Processing > Folding, sorting and degradation

## Interactions and regulation (reference wiring, genes placed by orthology)
- Key: -> activation, -| inhibition, => induced expression, =| repressed expression, --- binding, -+- dissociation, ..> indirect effect, -/- lost interaction, ... state change.
- nifS/LFE_0815 [iscS]/LFE_1246 [iscS] -> LFE_2379 [tusA]
- LFE_0474 [moaD]/LFE_1738 [moaD] --- LFE_1736 [moeB]
- LFE_0474 [moaD]/LFE_1738 [moaD] -> LFE_0473 [MOCS2B]
- nifS/LFE_0815 [iscS]/LFE_1246 [iscS] -> LFE_1736 [moeB]

## Genes
- LFE_0815: putative cysteine desulfurase [K04487; EC 2.8.1.7]
- LFE_1246: hypothetical protein [K04487; EC 2.8.1.7]
- nifS (LFE_1847): cysteine desulfurase [K04487; EC 2.8.1.7]
- nifS (LFE_2408): putative cysteine desulfurase [K04487; EC 2.8.1.7]
- LFE_2379: hypothetical protein [K04085; EC 2.8.1.-]
- LFE_0382: putative thiamine biosynthesis protein [K00566; EC 2.8.1.13]
- LFE_2383: putative tRNA (5-methylaminomethyl-2-thiouridylate)-methyltransferase [K00566; EC 2.8.1.13]
- LFE_0473: putative molybdopterin (MPT) converting factor, subunit 2 [K03635; EC 2.8.1.12]
- moaA (LFE_0475): putative GTP cyclohydrolase subunit [K03639; EC 4.1.99.22]
- LFE_0474: hypothetical protein [K03636]
- LFE_1738: ThiS family protein [K03636]
- LFE_1736: molybdopterin biosynthesis protein [K21029; EC 2.7.7.80]
- LFE_0471: putative molybdenum cofactor biosynthesis protein c [K03637; EC 4.6.1.17]
- LFE_1668: hypothetical protein [K03154]
- thiS (LFE_1742): putative thiamine biosynthesis protein [K03154]
- LFE_1735: hypothetical protein [K21140; EC 3.13.1.6]
- LFE_0232: hypothetical protein
- thiF_moeB (LFE_2423): putative sulfur transfer protein
